Gut microbiome atlas model msp_0095: Folate biosynthesis
Organism: unclassified Ruminococcaceae (metagenomic species pangenome msp_0095)
11 reactions.
The model file names no subsystems; reactions are grouped by the subsystem or pathway that their identifiers have in BiGG, VMH, KEGG or MetaCyc, so a group may be only a fragment of its pathway.

reaction | equation | compartment | EC | gene rule | PMID
rxn00302: GTP 7,8-8,9-dihydrolase | H2O + GTP => Formamidopyrimidine nucleoside triphosphate | cytosol | 3.5.4.16 | - | -
rxn03419: Formamidopyrimidine nucleoside triphosphate 7,8-8,9-dihydrolase | H2O + Formamidopyrimidine nucleoside triphosphate <=> Formate + H+ + 2,5-Diaminopyrimidine nucleoside triphosphate | cytosol | 3.5.4.16 | - | -
rxn03421: GTP 7,8-8,9-dihydrolase | 2,5-Diaminopyrimidine nucleoside triphosphate <=> 2,5-Diamino-6-(5'-triphosphoryl-3',4'-trihydroxy-2'-oxopentyl)- amino-4-oxopyrimidine | cytosol | 3.5.4.16, 6.-.-.- | - | -
rxn03174: 2-Amino-4-hydroxy-6-(erythro-1,2,3-trihydroxypropyl) | 2,5-Diamino-6-(5'-triphosphoryl-3',4'-trihydroxy-2'-oxopentyl)- amino-4-oxopyrimidine => H2O + 7,8-Dihydroneopterin 3'-triphosphate | cytosol | 3.5.4.16 | - | -
rxn03167: 2-Amino-4-hydroxy-6-(erythro-1,2,3-trihydroxypropyl) | 3 H2O + 7,8-Dihydroneopterin 3'-triphosphate => 3 Phosphate + 3 H+ + Dihydroneopterin | cytosol | 3.1.3.1 | - | -
rxn02504: 2-Amino-4-hydroxy-6-(D-erythro-1,2,3-trihydroxypropyl)-7,8- | Dihydroneopterin <=> Glycolaldehyde + 6-hydroxymethyl dihydropterin | cytosol | 4.1.2.25 | - | -
rxn02200: 2-Amino-4-hydroxy-6-hydroxymethyl-7,8-dihydropteridine:4- | ABEE + 6-hydroxymethyl dihydropterin => H2O + Dihydropteroate | cytosol | 2.5.1.15 | - | -
rxn01603: 7,8-dihydropteroate:L-glutamate ligase (ADP-forming) | ATP + L-Glutamate + Dihydropteroate => ADP + Phosphate + H+ + Dihydrofolate | cytosol | 6.3.2.12, 6.3.2.17 | - | -
rxn02503: ATP:2-amino-4-hydroxy-6-hydroxymethyl-7,8-dihydropteridine | ATP + 6-hydroxymethyl dihydropterin => AMP + 2-Amino-4-hydroxy-6-hydroxymethyl-7-8-dihydropteridinediphosphate | cytosol | 2.7.6.3 | - | -
rxn02201: 2-Amino-4-hydroxy-6-hydroxymethyl-7,8-dihydropteridine- | ABEE + 2-Amino-4-hydroxy-6-hydroxymethyl-7-8-dihydropteridinediphosphate => PPi + Dihydropteroate | cytosol | 2.5.1.15 | - | -
rxn00689: Tetrahydrofolate:L-glutamate gamma-ligase (ADP-forming) | ATP + L-Glutamate + Tetrahydrofolate => ADP + Phosphate + H+ + THF-L-glutamate | cytosol | 6.3.2.17 | - | -